One subsystem of EMBL GEMs Halolactibacillus alkaliphilus CGMCC 1 6843, a genome-scale metabolic model of Halolactibacillus alkaliphilus CGMCC 1 6843: 7 reactions and 1 gene.
The model file names no subsystems; reactions are grouped by the subsystem or pathway that their identifiers have in BiGG, VMH, KEGG or MetaCyc, so a group may be only a fragment of its pathway.

1. Ketogluconate transport via diffusion  extracellular to periplasm
   2-Dehydro-D-gluconate [extracellular space] ⇌ 2-Dehydro-D-gluconate [periplasm]

2. 3-methylbutanoic acid transport via diffusion (extracellular to periplasm)
   3-Methylbutanoic acid [extracellular space] ⇌ 3-Methylbutanoic acid [periplasm]
   Genes: WP_089802353.1

3. Guanine transport via diffusion (extracellular to periplasm)
   Guanine [extracellular space] ⇌ Guanine [periplasm]
   Genes: WP_089802353.1

4. 4-hydroxyphenylacetate transport via diffusion (extracellular to periplasm)
   4-Hydroxyphenylacetate [extracellular space] ⇌ 4-Hydroxyphenylacetate [periplasm]

5. Oxalate:Formate antiporter (extracellular to periplasm)
   Oxalate [extracellular space] ⇌ Oxalate [periplasm]
   Genes: WP_089802353.1

6. Protoheme transport irreversible out via diffusion (periplasm to extracellular)
   Protoheme [periplasm] → Protoheme [extracellular space]

7. Toluene  outer membrane porin transport
   Toluene [extracellular space] ⇌ Toluene [periplasm]
   Genes: WP_089802353.1

Subsystem: Transport, Outer Membrane